Pathway: Basal transcription factors - Chiloscyllium punctatum (brownbanded bambooshark)
KEGG pathway cpun03022
Organism: Chiloscyllium punctatum (brownbanded bambooshark) (Eukaryotes > Animals > other Vertebrates > Cartilaginous fishes)
Genes are placed on KEGG's reference pathway by orthology. The organism may not use every step.
Class: Genetic Information Processing > Transcription

[Genes]
  cdk7 (140496380): cyclin-dependent kinase 7 [K02202; EC 2.7.11.22, 2.7.11.23]
  tbpl1 (140459582): transcription initiation factor TFIID TATA-box-binding protein [K03120]
  tbp (140464142): transcription initiation factor TFIID TATA-box-binding protein [K03120]
  140476335: transcription initiation factor TFIID TATA-box-binding protein [K03120]
  gtf2a2 (140458485): transcription initiation factor TFIIA small subunit [K03123]
  gtf2b (140480092): transcription initiation factor TFIIB [K03124]
  taf1 (140495900): transcription initiation factor TFIID subunit 1 [K03125; EC 2.3.1.48, 2.7.11.1]
  taf12 (140453387): transcription initiation factor TFIID subunit 12 [K03126]
  taf13 (140486322): transcription initiation factor TFIID subunit 13 [K03127]
  taf2 (140477390): transcription initiation factor TFIID subunit 2 [K03128]
  taf5 (140463384): transcription initiation factor TFIID subunit 5 [K03130]
  taf5l (140483261): transcription initiation factor TFIID subunit 5 [K03130]
  taf6l (140473689): transcription initiation factor TFIID subunit 6 [K03131]
  140492432: transcription initiation factor TFIID subunit 6 [K03131]
  taf10 (140487242): transcription initiation factor TFIID subunit 10 [K03134]
  taf11 (140467168): transcription initiation factor TFIID subunit 11 [K03135]
  140479091: transcription initiation factor TFIIE subunit alpha [K03136]
  gtf2e1 (140486316): transcription initiation factor TFIIE subunit alpha [K03136]
  gtf2e2 (140485748): transcription initiation factor TFIIE subunit beta [K03137]
  gtf2f1 (140468214): transcription initiation factor TFIIF subunit alpha [K03138]
  140486049: transcription initiation factor TFIIF subunit beta [K03139; EC 5.6.2.-]
  gtf2h1 (140493539): transcription initiation factor TFIIH subunit 1 [K03141]
  gtf2h2 (140483679): transcription initiation factor TFIIH subunit 2 [K03142]
  140479496: transcription initiation factor TFIIH subunit 4 [K03144]
  ccnh (140483955): cyclin H [K06634]
  mnat1 (140476182): CDK-activating kinase assembly factor MAT1 [K10842]
  ercc3 (140482490): DNA excision repair protein ERCC-3 [K10843; EC 5.6.2.4]
  ercc2 (140454654): DNA excision repair protein ERCC-2 [K10844; EC 5.6.2.3]
  gtf2h5 (140483129): TFIIH basal transcription factor complex TTD-A subunit [K10845]
  taf8 (140467392): transcription initiation factor TFIID subunit 8 [K14649]
  taf3 (140466997): transcription initiation factor TFIID subunit 3 [K14650]
  taf15 (140491334): transcription initiation factor TFIID subunit 15 [K14651]
